Gut microbiome atlas model msp_0749: Biotin metabolism
Organism: unclassified Sutterella (metagenomic species pangenome msp_0749)
5 reactions.
The model file names no subsystems; reactions are grouped by the subsystem or pathway that their identifiers have in BiGG, VMH, KEGG or MetaCyc, so a group may be only a fragment of its pathway.

1. Biotin:CoA ligase (AMP-forming) (rxn00792), EC 6.2.1.11, 6.3.4.9, 6.3.4.10, 6.3.4.11, 6.3.4.15
   PPi + Biotinyl-5-AMP -> ATP + H+ + BIOT  (cytosol)

2. 7,8-Diaminononanoate:carbon-dioxide cyclo-ligase (rxn02277), EC 6.3.3.3
   ATP + CO2 + 7-8-Diaminononanoate -> ADP + Phosphate + 3 H+ + Dethiobiotin  (cytosol)

3. 6-Carboxyhexanoyl-CoA:L-alanine C-carboxyhexanoyltransferase (rxn02297), EC 2.3.1.47
   L-Alanine + H+ + Pimeloyl-CoA -> CoA + CO2 + 8-Amino-7-oxononanoate  (cytosol)

4. S-Adenosyl-L-methionine:8-amino-7-oxononanoate aminotransferase (rxn02312), EC 2.6.1.62
   7-8-Diaminononanoate + S-Adenosyl-4-methylthio-2-oxobutanoate -> S-Adenosyl-L-methionine + 8-Amino-7-oxononanoate  (cytosol)

5. Biotinyl-5'-AMP:apo-[carboxylase] ligase (AMP-forming) (rxn06864), EC 6.3.4.9, 6.3.4.10, 6.3.4.11, 6.3.4.15
   Biotinyl-5-AMP + Apo-[carboxylase] -> AMP + Holo-[carboxylase]  (cytosol)